One subsystem of EMBL GEMs Bacillus coahuilensis m4 4, a genome-scale metabolic model of Bacillus coahuilensis m4 4: 71 reactions and 44 genes.
The model file names no subsystems; reactions are grouped by the subsystem or pathway that their identifiers have in BiGG, VMH, KEGG or MetaCyc, so a group may be only a fragment of its pathway.

1. Adenylate kinase, EC 2.7.4.3
   AMP + ATP <-> 2 ADP  (cytosol)
   Genes: WP_010169913.1

2. Cytidylate kinase (CMP), EC 2.7.4.25
   ATP + CMP <-> ADP + CDP  (cytosol)
   Genes: WP_010173071.1

3. Ribonucleoside-diphosphate reductase (CDP), EC 1.17.4.1
   CDP + Reduced thioredoxin -> DCDP + H2O + Oxidized thioredoxin  (cytosol)
   Genes: WP_010173500.1 or WP_010174232.1

4. Cytidylate kinase (dCMP), EC 2.7.4.25
   ATP + DCMP <-> ADP + DCDP  (cytosol)
   Genes: WP_010173071.1

5. Deoxyadenylate kinase, EC 2.7.4.3
   ATP + DAMP <-> ADP + DADP  (cytosol)
   Genes: WP_010169913.1 or WP_081447491.1

6. Diguanylate cyclase
   2 GTP -> 2 Diphosphate + Cyclic diguanosine monophosphate  (cytosol)
   Genes: WP_010170299.1 or WP_010172601.1 or WP_010173495.1 or WP_010174013.1 or WP_010174992.1 or WP_010175030.1 or WP_010175037.1 or WP_029326915.1 or WP_050770866.1 or WP_081447363.1 or WP_081447517.1 or WP_081447518.1

7. GTP diphosphohydrolase, EC 3.6.1.5
   GTP + 2 H2O -> GMP + 2 H+ + 2 Phosphate  (cytosol)
   Genes: WP_010174674.1

8. Guanylate kinase (GMP:ATP), EC 2.7.4.8
   ATP + GMP <-> ADP + GDP  (cytosol)
   Genes: WP_010172355.1

9. 5'-nucleotidase (GMP), EC 3.1.3.5
   GMP + H2O -> Guanosine + Phosphate  (cytosol)
   Genes: WP_010170662.1 or WP_010175396.1

10. Purine-nucleoside phosphorylase (Guanosine), EC 2.4.2.15
   Guanosine + Phosphate <-> Guanine + Alpha-D-Ribose 1-phosphate  (cytosol)
   Genes: WP_010172048.1 or WP_010172978.1

11. Guanine phosphoribosyltransferase, EC 2.4.2.8
   Guanine + 5-Phospho-alpha-D-ribose 1-diphosphate -> GMP + Diphosphate  (cytosol)
   Genes: WP_010169520.1

12. Purine-nucleoside phosphorylase (Deoxyguanosine), EC 2.4.2.4
   Deoxyguanosine + Phosphate <-> 2-Deoxy-D-ribose 1-phosphate + Guanine  (cytosol)
   Genes: WP_010172048.1 or WP_010172978.1

13. Purine-nucleoside phosphorylase (Deoxyadenosine), EC 2.4.2.1
   Deoxyadenosine + Phosphate <-> 2-Deoxy-D-ribose 1-phosphate + Adenine  (cytosol)
   Genes: WP_010172048.1 or WP_010172978.1

14. Purine-nucleoside phosphorylase (Deoxyinosine), EC 2.4.2.4
   Deoxyinosine + Phosphate <-> 2-Deoxy-D-ribose 1-phosphate + Hypoxanthine  (cytosol)
   Genes: WP_010172048.1 or WP_010172978.1

15. Hypoxanthine phosphoribosyltransferase (Hypoxanthine), EC 2.4.2.8
   Hypoxanthine + 5-Phospho-alpha-D-ribose 1-diphosphate -> IMP + Diphosphate  (cytosol)
   Genes: WP_010169520.1

16. 5'-nucleotidase (IMP), EC 3.1.3.5
   H2O + IMP -> Inosine + Phosphate  (cytosol)
   Genes: WP_010175396.1

17. Inosine hydrolase, EC 3.2.2.8
   H2O + Inosine -> Hypoxanthine + D-Ribose  (cytosol)
   Genes: WP_010174501.1

18. Purine-nucleoside phosphorylase (Inosine), EC 2.4.2.15
   Inosine + Phosphate <-> Hypoxanthine + Alpha-D-Ribose 1-phosphate  (cytosol)
   Genes: WP_010172048.1 or WP_010172978.1

19. Purine-nucleoside phosphorylase (Adenosine), EC 2.4.2.1
   Adenosine + Phosphate <-> Adenine + Alpha-D-Ribose 1-phosphate  (cytosol)
   Genes: WP_010172048.1 or WP_010172978.1

20. Adenine phosphoribosyltransferase, EC 2.4.2.8
   Adenine + 5-Phospho-alpha-D-ribose 1-diphosphate -> AMP + Diphosphate  (cytosol)
   Genes: WP_010173810.1

21. Purine-nucleoside phosphorylase (Xanthosine), EC 2.4.2.1
   Phosphate + Xanthosine <-> Alpha-D-Ribose 1-phosphate + Xanthine  (cytosol)
   Genes: WP_010172048.1 or WP_010172978.1

22. Pyrimidine-nucleoside phosphorylase (uracil), EC 2.4.2.3
   Phosphate + Uridine <-> Alpha-D-Ribose 1-phosphate + Uracil  (cytosol)
   Genes: WP_010176172.1

23. Uracil phosphoribosyltransferase, EC 2.4.2.9
   5-Phospho-alpha-D-ribose 1-diphosphate + Uracil -> Diphosphate + UMP  (cytosol)
   Genes: WP_010175594.1

24. 5'-nucleotidase (UMP), EC 3.1.3.5
   H2O + UMP -> Phosphate + Uridine  (cytosol)
   Genes: WP_010170662.1 or WP_010175396.1

25. Uridine kinase  ATPUridine, EC 2.7.1.48
   ATP + Uridine -> ADP + H+ + UMP  (cytosol)
   Genes: WP_010173838.1

26. UMP kinase, EC 2.7.4.4
   ATP + UMP <-> ADP + UDP  (cytosol)
   Genes: WP_010173071.1

27. Uridine kinase (GTP:Uridine), EC 2.7.1.48
   GTP + Uridine -> GDP + H+ + UMP  (cytosol)
   Genes: WP_010173838.1

28. Xanthine phosphoribosyltransferase, EC 2.4.2.8
   5-Phospho-alpha-D-ribose 1-diphosphate + Xanthine -> Diphosphate + Xanthosine 5'-phosphate  (cytosol)
   Genes: WP_010169566.1

29. 5'-nucleotidase (XMP), EC 3.1.3.5
   H2O + Xanthosine 5'-phosphate -> Phosphate + Xanthosine  (cytosol)
   Genes: WP_010170662.1 or WP_010175396.1

30. Xanthosine hydrolase, EC 3.2.2.1
   H2O + Xanthosine -> D-Ribose + Xanthine  (cytosol)
   Genes: WP_010174501.1

31. Linear diguanylate phosphodiesterase
   H2O + 5-Phosphoguanylyl(3->5)guanosine -> 2 GMP + H+  (cytosol)

32. Nicotinate-nucleotide adenylyltransferase, EC 2.7.7.18
   ATP + H+ + Nicotinate D-ribonucleotide <-> Deamino-NAD+ + Diphosphate  (cytosol)
   Genes: WP_010173859.1

33. 5'-nucleotidase (dIMP)
   DIMP + H2O -> Deoxyinosine + Phosphate  (cytosol)
   Genes: WP_010175216.1

34. 5'-nucleotidase (CMP), EC 3.1.3.91
   CMP + H2O -> Cytidine + Phosphate  (cytosol)
   Genes: WP_010170662.1 or WP_010175396.1

35. Cytidine deaminase, EC 3.5.4.5
   Cytidine + H+ + H2O -> Ammonium + Uridine  (cytosol)
   Genes: WP_010173713.1

36. ATP:cytidine 5'-phosphotransferase, EC 2.7.1.48
   ATP + Cytidine -> ADP + CMP + H+  (cytosol)
   Genes: WP_010173838.1

37. Cytidine kinase (GTP), EC 2.7.1.48
   Cytidine + GTP -> CMP + GDP + H+  (cytosol)
   Genes: WP_010173838.1

38. 5'-nucleotidase (dAMP), EC 3.1.3.89
   DAMP + H2O -> Deoxyadenosine + Phosphate  (cytosol)
   Genes: WP_010170662.1 or WP_010175216.1

39. 5'-nucleotidase (AMP), EC 3.1.3.5
   AMP + H2O -> Adenosine + Phosphate  (cytosol)
   Genes: WP_010170662.1 or WP_010175396.1

40. Adenosine kinase, EC 2.7.1.74
   Adenosine + ATP -> ADP + AMP + H+  (cytosol)
   Genes: WP_010169465.1

41. Nucleoside-triphosphatase (ITP), EC 3.6.1.5
   H2O + ITP -> H+ + IDP + Phosphate  (cytosol)
   Genes: WP_010172370.1 or WP_010174226.1

42. Nucleoside-triphosphatase (GTP), EC 3.6.5.6
   GTP + H2O -> GDP + H+ + Phosphate  (cytosol)
   Genes: WP_010172370.1

43. Nucleoside-triphosphatase (CTP), EC 3.6.1.5
   CTP + H2O -> CDP + H+ + Phosphate  (cytosol)
   Genes: WP_010172370.1

44. Nucleoside triphosphate pyrophosphorylase (gtp), EC 3.6.1.8
   GTP + H2O -> GMP + H+ + Diphosphate  (cytosol)
   Genes: WP_010174431.1 or WP_029326972.1

45. Nucleoside triphosphate pyrophosphorylase (ctp), EC 3.6.1.8
   CTP + H2O -> CMP + H+ + Diphosphate  (cytosol)
   Genes: WP_010175259.1

46. 3',5'-cyclic-nucleotide phosphodiesterase, EC 3.1.4.53
   CAMP + H2O -> AMP + H+  (cytosol)
   Genes: WP_081447515.1

47. Pyruvate kinase(2), EC 2.7.1.40
   H+ + Phosphoenolpyruvate + UDP -> Pyruvate + UTP  (cytosol)

48. Ribonucleoside triphosphate reductase  UTP, EC 1.17.4.2
   Reduced thioredoxin + UTP -> DUTP + H2O + Oxidized thioredoxin  (cytosol)
   Genes: WP_010175349.1

49. DUTP diphosphatase, EC 3.6.1.23
   DUTP + H2O -> DUMP + H+ + Diphosphate  (cytosol)

50. 5'-nucleotidase (dUMP), EC 3.1.3.89
   DUMP + H2O -> Deoxyuridine + Phosphate  (cytosol)
   Genes: WP_010170662.1 or WP_010175216.1

51. Deoxyuridine kinase (ATP:Deoxyuridine), EC 2.7.1.21
   ATP + Deoxyuridine -> ADP + DUMP + H+  (cytosol)
   Genes: WP_010175571.1

52. Thymidylate synthase, EC 2.1.1.45
   DUMP + 5,10-Methylenetetrahydrofolate -> 7,8-Dihydrofolate + DTMP  (cytosol)
   Genes: WP_010171977.1

53. DTMP kinase, EC 2.7.4.9
   ATP + DTMP <-> ADP + DTDP  (cytosol)
   Genes: WP_010169601.1

54. Nucleoside-diphosphate kinase (ATP:dTDP), EC 2.7.4.6
   ATP + DTDP <-> ADP + DTTP  (cytosol)

55. 5'-nucleotidase (dTMP), EC 3.1.3.89
   DTMP + H2O -> Phosphate + Thymidine  (cytosol)
   Genes: WP_010170662.1 or WP_010175216.1

56. Thymidine kinase (ATP:thymidine), EC 2.7.1.21
   ATP + Thymidine -> ADP + DTMP + H+  (cytosol)
   Genes: WP_010175571.1

57. Uridylate kinase (dUMP), EC 2.7.4.9
   ATP + DUMP <-> ADP + DUDP  (cytosol)
   Genes: WP_010169601.1 or WP_010173071.1

58. Pyruvate kinase(3), EC 2.7.1.40
   GDP + H+ + Phosphoenolpyruvate -> GTP + Pyruvate  (cytosol)

59. Ribonucleoside-diphosphate reductase (ADP), EC 1.17.4.1
   ADP + Reduced thioredoxin -> DADP + H2O + Oxidized thioredoxin  (cytosol)
   Genes: WP_010173500.1 or WP_010174232.1

60. Ribonucleoside-diphosphate reductase (GDP), EC 1.17.4.1
   GDP + Reduced thioredoxin -> DGDP + H2O + Oxidized thioredoxin  (cytosol)
   Genes: WP_010173500.1 or WP_010174232.1

61. Deoxyguanylate kinase (dGMP:ATP), EC 2.7.4.8
   ATP + DGMP <-> ADP + DGDP  (cytosol)
   Genes: WP_010172355.1

62. Nucleoside-diphosphate kinase (ATP:dGDP), EC 2.7.4.6
   ATP + DGDP <-> ADP + DGTP  (cytosol)

63. Nucleoside triphosphate pyrophosphorylase (dgtp), EC 3.6.1.19
   DGTP + H2O -> DGMP + H+ + Diphosphate  (cytosol)
   Genes: WP_010174431.1 or WP_029326972.1

64. 5'-nucleotidase (dGMP), EC 3.1.3.89
   DGMP + H2O -> Deoxyguanosine + Phosphate  (cytosol)
   Genes: WP_010170662.1 or WP_010175216.1

65. Ribonucleoside-diphosphate reductase (UDP), EC 1.17.4.1
   Reduced thioredoxin + UDP -> DUDP + H2O + Oxidized thioredoxin  (cytosol)
   Genes: WP_010173500.1 or WP_010174232.1

66. Ribonucleoside triphosphate reductase  ATP, EC 1.17.4.2
   ATP + Reduced thioredoxin -> DATP + H2O + Oxidized thioredoxin  (cytosol)
   Genes: WP_010175349.1

67. Ribonucleoside triphosphate reductase  GTP, EC 1.17.4.2
   GTP + Reduced thioredoxin -> DGTP + H2O + Oxidized thioredoxin  (cytosol)
   Genes: WP_010175349.1

68. Ribonucleoside triphosphate reductase  CTP, EC 1.17.4.2
   CTP + Reduced thioredoxin -> DCTP + H2O + Oxidized thioredoxin  (cytosol)
   Genes: WP_010175349.1

69. Nucleoside triphosphate pyrophosphorylase (dctp), EC 3.6.1.65
   DCTP + H2O -> DCMP + H+ + Diphosphate  (cytosol)
   Genes: WP_010175259.1

70. 5'-nucleotidase (dCMP), EC 3.1.3.89
   DCMP + H2O -> Deoxycytidine + Phosphate  (cytosol)
   Genes: WP_010170662.1 or WP_010175216.1

71. Deoxycytidine deaminase, EC 3.5.4.5
   Deoxycytidine + H+ + H2O -> Deoxyuridine + Ammonium  (cytosol)
   Genes: WP_010173713.1

Subsystem: Nucleotide Salvage Pathway